Atrazine degradation - Botrytis cinerea (gray mold)
KEGG pathway bfu00791
Organism: Botrytis cinerea (gray mold) (Eukaryotes > Fungi > Ascomycetes > Leotiomycetes)
The steps and any description are KEGG's general ones. This genome's genes are matched to them by orthology.
Class: Metabolism > Xenobiotics biodegradation and metabolism

Reactions
* Cyanamide => Urea. Urea <=> Cyanamide + H2O (R00778, EC 4.2.1.69). Catalysed by cyanamide hydratase: BCIN_11g04130.
* Urea => CO2. Urea + H2O <=> CO2 + 2 Ammonia (R00131, EC 3.5.1.5). Catalysed by urease: BCIN_05g01810.
* Urea => HCO3-. Urea + 2 H2O <=> HCO3- + 2 Ammonia (R13420, EC 3.5.1.5). Catalysed by urease: BCIN_05g01810.
